MapMan bin: Protein biosynthesis > ribosome biogenesis > large ribosomal subunit (LSU) > LSU processome > pre-60S ribosomal subunit nuclear export > NOC export complexes > component NOC2
Species: Durio zibethinus
Database: MapMan bin assignment (PLAZA 5.0)
Identifier: 17.1.2.2.2.1.2
Parent bin: Protein biosynthesis > ribosome biogenesis > large ribosomal subunit (LSU) > LSU processome > pre-60S ribosomal subunit nuclear export > NOC export complexes

Genes assigned to this bin (2):
- Duzib114G1037
- Duzib128G0393
